Lipid metabolism > glycerolipid biosynthesis > phosphatidylcholine > phospho-base N-methyltransferase
Helianthus annuus, MapMan bin assignment (PLAZA 5.0)

Identifier: 5.2.5.1
Parent bin: Lipid metabolism > glycerolipid biosynthesis > phosphatidylcholine

Genes assigned to this bin (2):
- HanXRQChr14g0433271
- HanXRQChr06g0179691
